# Amino acid metabolism > biosynthesis > shikimate family > tryptophan > tryptophan synthase heterodimer > subunit beta

Organism: Solanum lycopersicum
Source: MapMan bin assignment (PLAZA 5.0)

Genes assigned to this bin (2):
- LOC101254921 (tryptophan synthase beta chain 1-like)
- LOC101256529 (tryptophan synthase beta chain 1)

Identifier: 4.1.5.3.5.2
Parent bin: Amino acid metabolism > biosynthesis > shikimate family > tryptophan > tryptophan synthase heterodimer
